Glycine biosynthesis in Nocardioides guangzhouensis

Class: Amino-acid biosynthesis. Proteins placed by automatic annotation (unreviewed entries).

Sub-pathway: glycine from L-serine
Step 1 of 1: glycine hydroxymethyltransferase (EC 2.1.2.1). Genes: glyA (EKO23_20235, A0A4V1XYF4)
  (6R)-5,10-methylene-5,6,7,8-tetrahydrofolate + glycine + H2O = (6S)-5,6,7,8-tetrahydrofolate + L-serine [RHEA:15481]
